Organism: Halorhabdus utahensis DSM 12940. Proteins placed by automatic annotation (unreviewed entries).

Sub-pathway: D-glyceraldehyde 3-phosphate and acetaldehyde from 2-deoxy-alpha-D-ribose 1-phosphate
Step 2 of 2: deoxyribose-phosphate aldolase (EC 4.1.2.4). Genes: deoC (Huta_1388, C7NNN9)
  2-deoxy-D-ribose 5-phosphate = D-glyceraldehyde 3-phosphate + acetaldehyde [RHEA:12821]

Pathway: 2-deoxy-D-ribose 1-phosphate degradation (carbohydrate degradation) in Halorhabdus utahensis DSM 12940.
